A KEGG organism pathway
Organism: Tachyglossus aculeatus (Australian echidna) (Eukaryotes > Animals > Mammals > Monotremata)
Genes are placed on KEGG's reference pathway by orthology. The organism may not use every step.
Only part of this genome's gene assignments is listed here.

Interactions and regulation (reference wiring, genes placed by orthology)
Key: -> activation, -| inhibition, => induced expression, =| repressed expression, --- binding, -+- dissociation, ..> indirect effect, -/- lost interaction, ... state change.
CXCL11 group (CXCL11, CXCL12, CXCL16, CXCL14, CX3CL1, CCL17, CCL19, CCL21, CCL22, CCL25, 119939633 [CXCL1_2_3], 119939609 [CXCL9], 119938537 [XCL], 119939151 [CCL1], 119939549 [CCL3], 119939683 [CCL8], 119939621 [CCL24], 119923351 [CCL27]) -> CXCR3 group (CXCR3, CXCR4, CXCR5, CXCR6, XCR1, CX3CR1, CCR6, CCR9, CCR4, CCR7, CCR10, 119922343 [CCR8]) (binding/association)
CXCR3 group -> JAK2/JAK3; GNAI1/GNAI3/GNAI2
CXCR3 group is linked to GNAQ (relation type not given)
JAK2/JAK3 -> STAT1 group (STAT1, STAT2, STAT3, STAT5B) (phosphorylation)
GNAI1/GNAI3/GNAI2 -| ADCY1 group (ADCY1, ADCY2, ADCY3, ADCY4, ADCY5, ADCY6, ADCY7, ADCY8, ADCY9)
GNAI1/GNAI3/GNAI2 -> LYN group (LYN, HCK, FGR, SRC)
GNAI1/GNAI3/GNAI2 -+- GNB1 group (GNB1, GNB2, GNB5, GNG3, GNG4, GNG5, GNG7, GNG8, GNG10, GNG12, GNG14, GNG13, GNGT1, GNGT2, 119919731 [GNG11])
ADCY1 group -> PRKACB/PRKACA via 3',5'-Cyclic AMP
GNB1 group -> PREX1; PIK3CB group (PIK3CB, PIK3CD, PIK3CA, PIK3R1, PIK3R2, 119939968 [PIK3R1_2_3]); PLCB2 group (PLCB2, PLCB1, PLCB4, PLCB3, PLCG1, PLCG2)
PIK3CB group -> HRAS/KRAS/NRAS; PRKCZ (indirect effect)
PIK3CB group -> AKT1/AKT3/AKT2; PREX1 via Phosphatidylinositol-3,4,5-trisphosphate
PIK3CB group -> ITK
PIK3CB group -> PTK2 (phosphorylation)
PRKCZ -> MAPK3
HRAS/KRAS/NRAS -> RAF1/BRAF
RAF1/BRAF -> MAP2K1 (phosphorylation)
MAP2K1 -> MAPK3 (phosphorylation)
PREX1 -> RAC1/RAC2/RAC3
RAC1/RAC2/RAC3 -> PAK1 (indirect effect)
AKT1/AKT3/AKT2 ..> CHUK/IKBKB/IKBKG (phosphorylation)
AKT1/AKT3/AKT2 -| GSK3A/GSK3B; FOXO3 (phosphorylation)
CHUK/IKBKB/IKBKG phosphorylates NFKBIA/NFKBIB
NFKBIA/NFKBIB -+- NFKB1/RELA/119941757 [RELA]
ITK -> VAV2/VAV3/VAV1
VAV2/VAV3/VAV1 -> RAC1/RAC2/RAC3; RHOA/119929709 [RHOA]
VAV2/VAV3/VAV1 -> CDC42 (indirect effect)
CDC42 -> PAK1; WAS; the complex of PARD3 + PRKCZ + TIAM1
RHOA/119929709 [RHOA] -> ROCK1/ROCK2
PTK2 -> PXN (phosphorylation)
PTK2 --- BCAR1
BCAR1 --- CRK/CRKL/119943490 [CRK]
PLCB2 group -> D-myo-Inositol 1,4,5-trisphosphate
PLCB2 group -> PRKCB/PRKCD via Diacylglycerol
PRKCB/PRKCD -> NCF1; PTK2B (indirect effect)
PTK2B -> the complex of PTK2 + CRK/CRKL/119943490 [CRK] + BCAR1 + PXN
LYN group -> SHC1/SHC2; ITK
LYN group -> PIK3CB group; the complex of 119949834 [DOCK2] + ELMO1; PTK2B; PTK2 (phosphorylation)
LYN group is linked to PIK3CG/PIK3R6/PIK3R5 (relation type not given)
SHC1/SHC2 --- GRB2
GRB2 --- SOS1/SOS2
SOS1/SOS2 -> HRAS/KRAS/NRAS (indirect effect)
PIK3CG/PIK3R6/PIK3R5 is linked to Phosphatidylinositol-3,4,5-trisphosphate (relation type not given)
PIK3CG/PIK3R6/PIK3R5 is linked to ITK, PTK2, HRAS/KRAS/NRAS and PRKCZ (relation type not given)
the complex of 119949834 [DOCK2] + ELMO1 -> RAC1/RAC2/RAC3
PTK2B --- PXN; CRK/CRKL/119943490 [CRK]
GNAQ is linked to PLCB2 group (relation type not given)
GRK7 group (GRK7, GRK1, GRK3, GRK2, GRK4, GRK5, GRK6) phosphorylates CXCR3 group
TIAM1 -> RAC1/RAC2/RAC3
ARRB1/ARRB2 --- CXCR3 group
Diacylglycerol -> RASGRP2 (indirect effect)
RASGRP2 -> RAP1A/RAP1B
RAP1A/RAP1B -> CDC42 (indirect effect)
Calcium cation -> RASGRP2 (indirect effect)
Calcium cation -> PRKCB/PRKCD

Genes
GRK7 (119932340): rhodopsin kinase [K00909; EC 2.7.11.14]
GRK1 (119941574): rhodopsin kinase [K00909; EC 2.7.11.14]
GRK3 (119942378): beta-adrenergic-receptor kinase [K00910; EC 2.7.11.15]
GRK2 (119943801): beta-adrenergic-receptor kinase [K00910; EC 2.7.11.15]
PIK3CB (119925316): phosphatidylinositol-4,5-bisphosphate 3-kinase catalytic subunit alpha/beta/delta [K00922; EC 2.7.1.153]
PIK3CD (119928657): phosphatidylinositol-4,5-bisphosphate 3-kinase catalytic subunit alpha/beta/delta [K00922; EC 2.7.1.153]
PIK3CA (119950473): phosphatidylinositol-4,5-bisphosphate 3-kinase catalytic subunit alpha/beta/delta [K00922; EC 2.7.1.153]
PLCG1 (119931346): phosphatidylinositol phospholipase C, gamma-1 [K01116; EC 3.1.4.11]
BAD (119943754): Bcl-2-antagonist of cell death [K02158]
NFKB1 (119947659): nuclear factor NF-kappa-B p105 subunit [K02580]
NFKBIB (119945840): NF-kappa-B inhibitor beta [K02581]
119939968: phosphoinositide-3-kinase regulatory subunit alpha/beta/delta [K02649]
PIK3R1 (119944606): phosphoinositide-3-kinase regulatory subunit alpha/beta/delta [K02649]
PIK3R2 (119950141): phosphoinositide-3-kinase regulatory subunit alpha/beta/delta [K02649]
HRAS (119943939): GTPase HRas [K02833]
GSK3B (119938249): glycogen synthase kinase 3 beta [K03083; EC 2.7.11.26]
SOS1 (119919742): son of sevenless [K03099]
SOS2 (119936718): son of sevenless [K03099]
CCR4 (119921425): C-C chemokine receptor type 4 [K04179]
CCR6 (119941651): C-C chemokine receptor type 6 [K04181]
CCR7 (119935004): C-C chemokine receptor type 7 [K04182]
119922343: C-C chemokine receptor type 8 [K04183]
CCR9 (119941089): C-C chemokine receptor type 9 [K04184]
CCR10 (119934704): C-C chemokine receptor type 10 [K04185]
CXCR3 (119930007): C-X-C chemokine receptor type 3 [K04188]
CXCR4 (119932284): C-X-C chemokine receptor type 4 [K04189]
CXCR5 (119934756): C-X-C chemokine receptor type 5 [K04190]
CXCR6 (119939963): C-X-C chemokine receptor type 6 [K04191]
CX3CR1 (119950167): CX3C chemokine receptor 1 [K04192]
XCR1 (119941073): XC chemokine receptor 1 [K04193]
PARD3 (119936107): partitioning defective protein 3 [K04237]
PRKACB (119927388): protein kinase A [K04345; EC 2.7.11.11]
PRKACA (119950232): protein kinase A [K04345; EC 2.7.11.11]
GNG12 (119933708): guanine nucleotide-binding protein G(I)/G(S)/G(O) subunit gamma-12 [K04347]
GNG14 (119949559): guanine nucleotide-binding protein G(I)/G(S)/G(O) subunit gamma-12 [K04347]
RAP1A (119930702): Ras-related protein Rap-1A [K04353]
GRB2 (119921987): growth factor receptor-bound protein 2 [K04364]
BRAF (119933004): B-Raf proto-oncogene serine/threonine-protein kinase [K04365; EC 2.7.11.1]
RAF1 (119950321): RAF proto-oncogene serine/threonine-protein kinase [K04366; EC 2.7.11.1]
MAP2K1 (119946061): mitogen-activated protein kinase kinase 1 [K04368; EC 2.7.12.2]
MAPK3 (119942057): mitogen-activated protein kinase 1/3 [K04371; EC 2.7.11.24]
RAC1 (119941935): Ras-related C3 botulinum toxin substrate 1 [K04392]
CDC42 (119928210): cell division control protein 42 [K04393]
PAK1 (119941465): p21-activated kinase 1 [K04409; EC 2.7.11.1]
CRK (119939208): C-crk adapter molecule crk [K04438]
CRKL (119942445): C-crk adapter molecule crk [K04438]
119943490: C-crk adapter molecule crk [K04438]
ARRB1 (119945733): beta-arrestin [K04439]
ARRB2 (119947038): beta-arrestin [K04439]
JAK2 (119947924): Janus kinase 2 [K04447; EC 2.7.10.2]
AKT1 (119920101): RAC serine/threonine-protein kinase [K04456; EC 2.7.11.1]
AKT3 (119940742): RAC serine/threonine-protein kinase [K04456; EC 2.7.11.1]
AKT2 (119945990): RAC serine/threonine-protein kinase [K04456; EC 2.7.11.1]
CHUK (119938078): inhibitor of nuclear factor kappa-B kinase subunit alpha [K04467; EC 2.7.11.10]
119929709: Ras homolog gene family, member A [K04513]
RHOA (119950347): Ras homolog gene family, member A [K04513]
ROCK1 (119945401): Rho-associated protein kinase 1 [K04514; EC 2.7.11.39]
GNB1 (119928231): guanine nucleotide-binding protein G(I)/G(S)/G(T) subunit beta-1 [K04536]
GNB2 (119946854): guanine nucleotide-binding protein G(I)/G(S)/G(T) subunit beta-2 [K04537]
GNB5 (119931694): guanine nucleotide-binding protein subunit beta-5 [K04539]
GNG3 (119943617): guanine nucleotide-binding protein G(I)/G(S)/G(O) subunit gamma-3 [K04540]
GNG4 (119940923): guanine nucleotide-binding protein G(I)/G(S)/G(O) subunit gamma-4 [K04541]
GNG5 (119926949): guanine nucleotide-binding protein G(I)/G(S)/G(O) subunit gamma-5 [K04542]
GNG7 (119950548): guanine nucleotide-binding protein G(I)/G(S)/G(O) subunit gamma-7 [K04543]
GNG8 (119945718): guanine nucleotide-binding protein G(I)/G(S)/G(O) subunit gamma-8 [K04544]
GNG10 (119948820): guanine nucleotide-binding protein G(I)/G(S)/G(O) subunit gamma-10 [K04545]
119919731: guanine nucleotide-binding protein G(I)/G(S)/G(O) subunit gamma-11 [K04546]
GNG13 (119942002): guanine nucleotide-binding protein G(I)/G(S)/G(O) subunit gamma-13 [K04547]
GNGT1 (119922408): guanine nucleotide-binding protein G(T) subunit gamma-T1 [K04548]
GNGT2 (119935083): guanine nucleotide-binding protein G(I)/G(S)/G(O) subunit gamma-T2 [K04549]
GNAI1 (119920815): guanine nucleotide-binding protein G(i) subunit alpha [K04630]
GNAI3 (119930569): guanine nucleotide-binding protein G(i) subunit alpha [K04630]
GNAI2 (119950279): guanine nucleotide-binding protein G(i) subunit alpha [K04630]
GNAQ (119947837): guanine nucleotide-binding protein G(q) subunit alpha [K04634]
STAT3 (119934013): signal transducer and activator of transcription 3 [K04692]
NFKBIA (119936543): NF-kappa-B inhibitor alpha [K04734]
119941757: transcription factor p65 [K04735]
RELA (119943910): transcription factor p65 [K04735]
119939549: C-C motif chemokine 3 [K05408]
119939609: C-X-C motif chemokine 9 [K05416]
119939633: permeability factor 2-like [K05505]
119938537: C motif chemokine [K05507]
CX3CL1 (119934384): C-X3-C motif chemokine 1 [K05508]
CCL19 (119923357): C-C motif chemokine 19 [K05512]
119939151: C-C motif chemokine 1 [K05514]
SRC (119931526): tyrosine-protein kinase Src [K05704; EC 2.7.10.2]
PTK2 (119940442): focal adhesion kinase 1 [K05725; EC 2.7.10.2]
BCAR1 (119934200): breast cancer anti-estrogen resistance 1 [K05726]
VAV2 (119926571): guanine nucleotide exchange factor VAV [K05730]
VAV3 (119926572): guanine nucleotide exchange factor VAV [K05730]
VAV1 (119950267): guanine nucleotide exchange factor VAV [K05730]
TIAM1 (119945159): T-lymphoma invasion and metastasis-inducing protein 1 [K05731]
WAS (119929879): Wiskott-Aldrich syndrome protein [K05747]
PXN (119942097): paxillin [K05760]
LYN (119945472): tyrosine-protein kinase Lyn [K05854; EC 2.7.10.2]
PLCB2 (119920804): phosphatidylinositol phospholipase C, beta [K05858; EC 3.1.4.11]
PLCB1 (119932112): phosphatidylinositol phospholipase C, beta [K05858; EC 3.1.4.11]
PLCB4 (119932274): phosphatidylinositol phospholipase C, beta [K05858; EC 3.1.4.11]
PLCB3 (119943647): phosphatidylinositol phospholipase C, beta [K05858; EC 3.1.4.11]
PLCG2 (119934772): phosphatidylinositol phospholipase C, gamma-2 [K05859; EC 3.1.4.11]
PTK2B (119949291): focal adhesion kinase 2 [K05871; EC 2.7.10.2]
PRKCD (119919973): novel protein kinase C delta type [K06068; EC 2.7.11.13]
SHC1 (119947308): SHC-transforming protein 1 [K06279]
IKBKB (119928394): inhibitor of nuclear factor kappa-B kinase subunit beta [K07209; EC 2.7.11.10]
IKBKG (119930088): inhibitor of nuclear factor kappa-B kinase subunit gamma [K07210]
ITK (119919457): IL2-inducible T-cell kinase [K07363; EC 2.7.10.2]
KRAS (119948840): GTPase KRas [K07827]
NRAS (119930533): GTPase NRas [K07828]
RAP1B (119936996): Ras-related protein Rap-1B [K07836]
RAC2 (119936808): Ras-related C3 botulinum toxin substrate 2 [K07860]
RAC3 (119923474): Ras-related C3 botulinum toxin substrate 3 [K07861]
NCF1 (119939396): neutrophil cytosolic factor 1 [K08011]
ADCY1 (119940015): adenylate cyclase 1 [K08041; EC 4.6.1.1]
ADCY2 (119948923): adenylate cyclase 2 [K08042; EC 4.6.1.1]
ADCY3 (119949275): adenylate cyclase 3 [K08043; EC 4.6.1.1]
ADCY4 (119920895): adenylate cyclase 4 [K08044; EC 4.6.1.1]
ADCY5 (119932261): adenylate cyclase 5 [K08045; EC 4.6.1.1]
ADCY6 (119933229): adenylate cyclase 6 [K08046; EC 4.6.1.1]
ADCY7 (119934308): adenylate cyclase 7 [K08047; EC 4.6.1.1]
ADCY8 (119940268): adenylate cyclase 8 [K08048; EC 4.6.1.1]
ADCY9 (119942302): adenylate cyclase 9 [K08049; EC 4.6.1.1]
GRK4 (119927004): G protein-coupled receptor kinase [K08291; EC 2.7.11.16]
GRK5 (119938328): G protein-coupled receptor kinase [K08291; EC 2.7.11.16]
GRK6 (119949251): G protein-coupled receptor kinase [K08291; EC 2.7.11.16]
GSK3A (119945918): glycogen synthase kinase 3 alpha [K08822; EC 2.7.11.26]
FGR (119938645): tyrosine-protein kinase Fgr [K08891; EC 2.7.10.2]
HCK (119931519): hemopoietic cell kinase [K08893; EC 2.7.10.2]
FOXO3 (119940596): forkhead box protein O3 [K09408]
CXCL12 (119925421): C-X-C motif chemokine 12 [K10031]
CXCL14 (119950453): C-X-C motif chemokine 14 [K10033]
CXCL16 (119947120): C-X-C motif chemokine 16 [K10035]
JAK3 (119950342): Janus kinase 3 [K11218; EC 2.7.10.2]
STAT1 (119930545): signal transducer and activator of transcription 1 [K11220]
STAT2 (119933186): signal transducer and activator of transcription 2 [K11221]
STAT5B (119934114): signal transducer and activator of transcription 5B [K11224]
RASGRP2 (119943393): RAS guanyl-releasing protein 2 [K12361]
PREX1 (119931378): phosphatidylinositol-3,4,5-trisphosphate-dependent Rac exchanger 1 protein [K12365]
ELMO1 (119947709): engulfment and cell motility protein 1 [K12366]
119949834: dedicator of cytokinesis protein 2 [K12367]
CXCL11 (119939721): C-X-C motif chemokine 11 [K12672]
CCL25 (119950525): C-C motif chemokine 25 [K13072]
CCL21 (119923356): C-C motif chemokine 21 [K16062]
119939683: C-C motif chemokine 8 [K16596]
119923351: C-C motif chemokine 27 [K16598]
ROCK2 (119932513): Rho-associated protein kinase 2 [K17388; EC 2.7.11.39]
SHC2 (119950507): SHC-transforming protein 2 [K17447]
PRKCZ (119928247): atypical protein kinase C zeta type [K18952; EC 2.7.11.13]
PRKCB (119941816): classical protein kinase C beta type [K19662; EC 2.7.11.13]
CCL17 (119933995): C-C motif chemokine 17 [K21083]
CCL22 (119934005): C-C motif chemokine 22 [K21095]
119939621: C-C motif chemokine 24 [K21097]
PIK3CG (119921019): phosphatidylinositol-4,5-bisphosphate 3-kinase catalytic subunit gamma [K21289; EC 2.7.1.153]
PIK3R6 (119922056): phosphoinositide-3-kinase regulatory subunit 5/6 [K21290]
PIK3R5 (119922066): phosphoinositide-3-kinase regulatory subunit 5/6 [K21290]

This pathway is Chemokine signaling pathway - Tachyglossus aculeatus (Australian echidna).
KEGG pathway tacu04062
Class: Organismal Systems > Immune system

Inflammatory immune response requires the recruitment of leukocytes to the site of inflammation upon foreign insult. Chemokines are small chemoattractant peptides that provide directional cues for the cell trafficking and thus are vital for protective host response. In addition, chemokines regulate plethora of biological processes of hematopoietic cells to lead cellular activation, differentiation and survival. The chemokine signal is transduced by chemokine receptors (G-protein coupled receptors) expressed on the immune cells. After receptor activation, the alpha- and beta-gamma-subunits of G protein dissociate to activate diverse downstream pathways resulting in cellular polarization and actin reorganization. Various members of small GTPases are involved in this process. Induction of nitric oxide and production of reactive oxygen species are as well regulated by chemokine signal via calcium mobilization and diacylglycerol production.
